XMP biosynthesis via de novo pathway in Aliidiomarina taiwanensis

Class: Purine metabolism. Proteins placed by automatic annotation (unreviewed entries).

Sub-pathway: XMP from IMP
Step 1 of 1: IMP dehydrogenase (EC 1.1.1.205). Genes: guaB (CWE15_06230, A0A432X855)
  IMP + NAD(+) + H2O = XMP + NADH + H(+) [RHEA:11708]
